A KEGG organism pathway
Organism: Pseudomonas danubii JDS02PS016
Projected from a reference pathway through KEGG orthologs, so not all of it need apply to this organism.
Only part of this genome's gene assignments is listed here.

## Reactions
UDP-L-Ara4O => UDP-L-Ara4N. UDP-L-Ara4O + L-Glutamate <=> UDP-L-Ara4N + 2-Oxoglutarate (R07659, EC 2.6.1.87). Catalysed by UDP-4-amino-4-deoxy-L-arabinose-oxoglutarate aminotransferase: arnB (PFZ56_20815).
UDP-L-Ara4FN => Undecaprenyl phosphate alpha-L-Ara4FN. UDP-L-Ara4FN + di-trans,poly-cis-Undecaprenyl phosphate <=> Undecaprenyl phosphate alpha-L-Ara4FN + UDP (R07661, EC 2.4.2.53). Catalysed by undecaprenyl-phosphate 4-deoxy-4-formamido-L-arabinose transferase: arnC (PFZ56_20820).
dTDP-glucose => dTDP-4-oxo-6-deoxy-D-glucose. dTDP-glucose <=> dTDP-4-oxo-6-deoxy-D-glucose + H2O (R06513, EC 4.2.1.46). Catalysed by dTDP-glucose 4,6-dehydratase: rfbB (PFZ56_07390).
3-Deoxy-D-manno-octulosonate => CMP-3-deoxy-D-manno-octulosonate. CTP + 3-Deoxy-D-manno-octulosonate <=> Diphosphate + CMP-3-deoxy-D-manno-octulosonate (R03351, EC 2.7.7.38). Catalysed by 3-deoxy-manno-octulosonate cytidylyltransferase (CMP-KDO synthetase): kdsB (PFZ56_14680).
GDP-mannose => GDP-4-dehydro-6-deoxy-D-mannose. GDP-mannose <=> GDP-4-dehydro-6-deoxy-D-mannose + H2O (R00888, EC 4.2.1.47). Catalysed by GDPmannose 4,6-dehydratase: gmd (PFZ56_26735).
N-Acetyl-alpha-D-glucosamine 1-phosphate => UDP-N-acetyl-alpha-D-glucosamine. UTP + N-Acetyl-alpha-D-glucosamine 1-phosphate <=> Diphosphate + UDP-N-acetyl-alpha-D-glucosamine (R00416, EC 2.7.7.23). Catalysed by bifunctional UDP-N-acetylglucosamine pyrophosphorylase / glucosamine-1-phosphate N-acetyltransferase: glmU (PFZ56_05760).

This pathway is O-Antigen nucleotide sugar biosynthesis - Pseudomonas danubii JDS02PS016.
KEGG pathway pdan00541
Class: Metabolism > Glycan biosynthesis and metabolism

## Modules complete in this genome
Und-P-alpha-L-Ara4N biosynthesis, UDP-Glc => UDP-L-Ara4FN => Und-P-alpha-L-Ara4N (M00761)
